Sulfur relay system - Pediococcus damnosus
KEGG pathway pdm04122
Organism: Pediococcus damnosus (Prokaryotes > Bacteria > Bacilli > Pediococcus)
Derived from the reference map by orthology, which does not show that the pathway is active here.
Only part of this genome's gene assignments is listed here.
Class: Genetic Information Processing > Folding, sorting and degradation

Genes:
* ADU72_1773: tRNA S(4)U 4-thiouridine synthase (former ThiI) [K03151; EC 2.8.1.4]
